Heme O biosynthesis in Corticimicrobacter populi

Class: Porphyrin-containing compound metabolism. Proteins placed by automatic annotation (unreviewed entries).

Sub-pathway: heme O from protoheme
Step 1 of 1: heme o synthase (EC 2.5.1.141). Genes: ctaB (DD235_00040, A0A2V1K6N3)
  heme b + (2E,6E)-farnesyl diphosphate + H2O = Fe(II)-heme o + diphosphate [RHEA:28070]
